# Chromatin organisation > post-translational histone modification > histone acetylation > NuA4 histone acetyltransferase complex > Piccolo module > methylation reader component ING1

Organism: Allium sativum
Source: MapMan bin assignment (PLAZA 5.0)

Genes assigned to this bin (1):
- Asa6G02794

Identifier: 12.3.1.1.1.4
Parent bin: Chromatin organisation > post-translational histone modification > histone acetylation > NuA4 histone acetyltransferase complex > Piccolo module
